Cell wall organisation > callose
Lolium perenne, MapMan bin assignment (PLAZA 5.0)

Identifier: 21.7
Parent bin: Cell wall organisation
Child terms with annotated genes: Cell wall organisation > callose > callose synthase (13); Cell wall organisation > callose > regulatory beta-1,3 glucanase (pdBG) (3)

Cell wall organisation > callose > callose synthase (13):
- V3.Lp_chr2_0G8610
- V3.Lp_chr3_0G11818
- V3.Lp_chr3_0G14596
- V3.Lp_chr3_0G17030
- V3.Lp_chr3_0G24932
- V3.Lp_chr4_0G27394
- V3.Lp_chr4_0G27758
- V3.Lp_chr4_0G27846
- V3.Lp_chr6_0G8556
- V3.Lp_chr7_0.1G10274
- V3.Lp_chr7_0.1G12508
- V3.Lp_chr7_0.1G208
- V3.Lp_chr7_0.1G6760

Cell wall organisation > callose > regulatory beta-1,3 glucanase (pdBG) (3):
V3.Lp_chr2_0G6168, V3.Lp_chr4_0G29638, V3.Lp_chr2_0G7992
